# Aminoacyl-tRNA biosynthesis - Desulfococcus multivorans
KEGG pathway dml00970
Organism: Desulfococcus multivorans (Prokaryotes > Bacteria > Thermodesulfobacteriota > Desulfococcus)
The steps and any description are KEGG's general ones. This genome's genes are matched to them by orthology.
Class: Genetic Information Processing > Translation

## Reactions
  L-Tyrosine => L-Tyrosyl-tRNA(Tyr). ATP + L-Tyrosine + tRNA(Tyr) <=> AMP + Diphosphate + L-Tyrosyl-tRNA(Tyr) (R02918, EC 6.1.1.1). Catalysed by tyrosyl-tRNA synthetase: tyrS (Dmul_12170).
  L-Alanine => L-Alanyl-tRNA. ATP + L-Alanine + tRNA(Ala) <=> AMP + Diphosphate + L-Alanyl-tRNA (R03038, EC 6.1.1.7). Catalysed by alanyl-tRNA synthetase: alaS (Dmul_10220).
  L-Arginine => L-Arginyl-tRNA(Arg). ATP + L-Arginine + tRNA(Arg) <=> AMP + Diphosphate + L-Arginyl-tRNA(Arg) (R03646, EC 6.1.1.19). Catalysed by arginyl-tRNA synthetase: argS (Dmul_03030).
  L-Asparagine => L-Asparaginyl-tRNA(Asn). ATP + L-Asparagine + tRNA(Asn) <=> AMP + Diphosphate + L-Asparaginyl-tRNA(Asn) (R03648, EC 6.1.1.22). Catalysed by asparaginyl-tRNA synthetase: asnS (Dmul_39450).
  L-Asparaginyl-tRNA(Asn) => L-Aspartyl-tRNA(Asn). L-Asparaginyl-tRNA(Asn) + L-Glutamate + Orthophosphate + ADP <=> L-Aspartyl-tRNA(Asn) + L-Glutamine + ATP + H2O (R04212, EC 6.3.5.6). Catalysed by aspartyl-tRNA(Asn)/glutamyl-tRNA(Gln) amidotransferase subunit A: gatA (Dmul_03060), gatA (Dmul_22840); aspartyl-tRNA(Asn)/glutamyl-tRNA(Gln) amidotransferase subunit B: gatB1 (Dmul_22830), gatB2 (Dmul_35480); aspartyl-tRNA(Asn)/glutamyl-tRNA(Gln) amidotransferase subunit C: gatC (Dmul_03050).
  L-Cysteine => L-Cysteinyl-tRNA(Cys). ATP + L-Cysteine + tRNA(Cys) <=> AMP + Diphosphate + L-Cysteinyl-tRNA(Cys) (R03650, EC 6.1.1.16). Catalysed by cysteinyl-tRNA synthetase: cysS1 (Dmul_14330), cysS2 (Dmul_22400).
  L-Glutamine => Glutaminyl-tRNA. ATP + L-Glutamine + tRNA(Gln) <=> AMP + Diphosphate + Glutaminyl-tRNA (R03652, EC 6.1.1.18). Catalysed by glutaminyl-tRNA synthetase: glnS (Dmul_00680).
  Glutaminyl-tRNA => L-Glutamyl-tRNA(Gln). Glutaminyl-tRNA + L-Glutamate + Orthophosphate + ADP <=> L-Glutamyl-tRNA(Gln) + L-Glutamine + ATP + H2O (R03905, EC 6.3.5.7). Catalysed by aspartyl-tRNA(Asn)/glutamyl-tRNA(Gln) amidotransferase subunit A: gatA; aspartyl-tRNA(Asn)/glutamyl-tRNA(Gln) amidotransferase subunit B: gatB1, gatB2; aspartyl-tRNA(Asn)/glutamyl-tRNA(Gln) amidotransferase subunit C: gatC.
  Glycine => Glycyl-tRNA(Gly). ATP + Glycine + tRNA(Gly) <=> AMP + Diphosphate + Glycyl-tRNA(Gly) (R03654, EC 6.1.1.14). Catalysed by glycyl-tRNA synthetase alpha chain: glyQ (Dmul_12360); glycyl-tRNA synthetase beta chain: glyS (Dmul_12350).
  L-Histidine => L-Histidyl-tRNA(His). ATP + L-Histidine + tRNA(His) <=> AMP + Diphosphate + L-Histidyl-tRNA(His) (R03655, EC 6.1.1.21). Catalysed by histidyl-tRNA synthetase: hisS (Dmul_10160).
  L-Isoleucine => L-Isoleucyl-tRNA(Ile). ATP + L-Isoleucine + tRNA(Ile) <=> AMP + Diphosphate + L-Isoleucyl-tRNA(Ile) (R03656, EC 6.1.1.5). Catalysed by isoleucyl-tRNA synthetase: ileS (Dmul_20590).
  L-Leucine => L-Leucyl-tRNA. ATP + L-Leucine + tRNA(Leu) <=> AMP + Diphosphate + L-Leucyl-tRNA (R03657, EC 6.1.1.4). Catalysed by leucyl-tRNA synthetase: leuS (Dmul_21250).
  L-Lysine => L-Lysyl-tRNA. ATP + L-Lysine + tRNA(Lys) <=> AMP + Diphosphate + L-Lysyl-tRNA (R03658, EC 6.1.1.6). Catalysed by lysyl-tRNA synthetase, class II: lysS2 (Dmul_18930).
  L-Methionine => L-Methionyl-tRNA. ATP + L-Methionine + tRNA(Met) <=> AMP + Diphosphate + L-Methionyl-tRNA (R03659, EC 6.1.1.10). Catalysed by methionyl-tRNA synthetase: metG (Dmul_14420).
  L-Methionyl-tRNA + 10-Formyltetrahydrofolate <=> Tetrahydrofolate + N-Formylmethionyl-tRNA (R03940, EC 2.1.2.9). Catalysed by methionyl-tRNA formyltransferase: fmt (Dmul_22060).
  L-Phenylalanine => L-Phenylalanyl-tRNA(Phe). ATP + L-Phenylalanine + tRNA(Phe) <=> AMP + Diphosphate + L-Phenylalanyl-tRNA(Phe) (R03660, EC 6.1.1.20). Catalysed by phenylalanyl-tRNA synthetase alpha chain: pheS (Dmul_38630); phenylalanyl-tRNA synthetase beta chain: pheT (Dmul_38640).
  L-Proline => L-Prolyl-tRNA(Pro). ATP + L-Proline + tRNA(Pro) <=> AMP + Diphosphate + L-Prolyl-tRNA(Pro) (R03661, EC 6.1.1.15). Catalysed by prolyl-tRNA synthetase: proS (Dmul_15390).
  L-Serine => L-Seryl-tRNA(Ser). ATP + L-Serine + tRNA(Ser) <=> AMP + Diphosphate + L-Seryl-tRNA(Ser) (R03662, EC 6.1.1.11). Catalysed by seryl-tRNA synthetase: serC (Dmul_10760).
  L-Threonine => L-Threonyl-tRNA(Thr). ATP + L-Threonine + tRNA(Thr) <=> AMP + Diphosphate + L-Threonyl-tRNA(Thr) (R03663, EC 6.1.1.3). Catalysed by threonyl-tRNA synthetase: thrS1 (Dmul_34220).
  L-Tryptophan => L-Tryptophanyl-tRNA(Trp). ATP + L-Tryptophan + tRNA(Trp) <=> AMP + Diphosphate + L-Tryptophanyl-tRNA(Trp) (R03664, EC 6.1.1.2). Catalysed by tryptophanyl-tRNA synthetase: trpS (Dmul_29210).
  L-Valine => L-Valyl-tRNA(Val). ATP + L-Valine + tRNA(Val) <=> AMP + Diphosphate + L-Valyl-tRNA(Val) (R03665, EC 6.1.1.9). Catalysed by valyl-tRNA synthetase: valS (Dmul_38810).
  L-Aspartate => L-Aspartyl-tRNA(Asp). tRNA(Asp) + L-Aspartate + ATP <=> L-Aspartyl-tRNA(Asp) + Diphosphate + AMP (R05577, EC 6.1.1.12). Catalysed by aspartyl-tRNA synthetase: aspS (Dmul_22850), aspS (Dmul_10150).
  L-Glutamate => L-Glutamyl-tRNA(Glu). tRNA(Glu) + L-Glutamate + ATP <=> L-Glutamyl-tRNA(Glu) + Diphosphate + AMP (R05578, EC 6.1.1.17). Catalysed by glutamyl-tRNA synthetase: gltX (Dmul_28020).
  L-Serine => L-Seryl-tRNA(Sec). ATP + L-Serine + tRNA(Sec) <=> AMP + Diphosphate + L-Seryl-tRNA(Sec) (R08218, EC 6.1.1.11). Catalysed by seryl-tRNA synthetase: serC.
  L-Seryl-tRNA(Sec) => L-Selenocysteinyl-tRNA(Sec). L-Seryl-tRNA(Sec) + Selenophosphoric acid <=> L-Selenocysteinyl-tRNA(Sec) + Orthophosphate (R08219, EC 2.9.1.1). Catalysed by L-seryl-tRNA(Ser) seleniumtransferase: selA (Dmul_38260).

## Other genes on the map
  tRNA-Ala (Dmul_12175): tRNA-Ala [K14218]
  tRNA-Ala (Dmul_13925): tRNA-Ala [K14218]
  tRNA-Ala (Dmul_13965): tRNA-Ala [K14218]
  tRNA-Ala (Dmul_24115): tRNA-Ala [K14218]
  tRNA-Ala (Dmul_01255): tRNA-Ala [K14218]
  tRNA-Arg (Dmul_21355): tRNA-Arg [K14219]
  tRNA-Arg (Dmul_22485): tRNA-Arg [K14219]
  tRNA-Arg (Dmul_30015): tRNA-Arg [K14219]
  tRNA-Arg (Dmul_38356): tRNA-Arg [K14219]
  tRNA-Arg (Dmul_12505): tRNA-Arg [K14219]
  tRNA-Asn (Dmul_10145): tRNA-Asn [K14220]
  tRNA-Asp (Dmul_39236): tRNA-Asp [K14221]
  tRNA-Cys (Dmul_23095): tRNA-Cys [K14222]
  tRNA-Gln (Dmul_28015): tRNA-Gln [K14223]
  tRNA-Gln (Dmul_27545): tRNA-Gln [K14223]
  tRNA-Glu (Dmul_32036): tRNA-Glu [K14224]
  tRNA-Glu (Dmul_17935): tRNA-Glu [K14224]
  tRNA-Gly (Dmul_35315): tRNA-Gly [K14225]
  tRNA-Gly (Dmul_29994): tRNA-Gly [K14225]
  tRNA-Gly (Dmul_23093): tRNA-Gly [K14225]
  tRNA-Gly (Dmul_23096): tRNA-Gly [K14225]
  tRNA-His (Dmul_38354): tRNA-His [K14226]
  tRNA-Ile (Dmul_13964): tRNA-Ile [K14227]
  tRNA-Ile (Dmul_01254): tRNA-Ile [K14227]
  tRNA-Ile (Dmul_12174): tRNA-Ile [K14227]
  tRNA-Leu (Dmul_10385): tRNA-Leu [K14228]
  tRNA-Leu (Dmul_20305): tRNA-Leu [K14228]
  tRNA-Leu (Dmul_22035): tRNA-Leu [K14228]
  tRNA-Leu (Dmul_37345): tRNA-Leu [K14228]
  tRNA-Leu (Dmul_39196): tRNA-Leu [K14228]
  tRNA-Lys (Dmul_32034): tRNA-Lys [K14229]
  tRNA-Lys (Dmul_29045): tRNA-Lys [K14229]
  tRNA-Met (Dmul_24015): tRNA-Met [K14230]
  tRNA-Met (Dmul_37915): tRNA-Met [K14230]
  tRNA-Met (Dmul_39045): tRNA-Met [K14230]
  tRNA-Phe (Dmul_08845): tRNA-Phe [K14231]
  tRNA-Pro (Dmul_22465): tRNA-Pro [K14232]
  tRNA-Pro (Dmul_11995): tRNA-Pro [K14232]
  tRNA-Pro (Dmul_39194): tRNA-Pro [K14232]
  tRNA-Ser (Dmul_05404): tRNA-Ser [K14233]
  tRNA-Ser (Dmul_15605): tRNA-Ser [K14233]
  tRNA-Ser (Dmul_05405): tRNA-Ser [K14233]
  tRNA-Ser (Dmul_15604): tRNA-Ser [K14233]
  tRNA-Thr (Dmul_12415): tRNA-Thr [K14234]
  tRNA-Thr (Dmul_29998): tRNA-Thr [K14234]
  tRNA-Thr (Dmul_29992): tRNA-Thr [K14234]
  tRNA-Trp (Dmul_01235): tRNA-Trp [K14235]
  tRNA-Trp (Dmul_29975): tRNA-Trp [K14235]
  tRNA-Tyr (Dmul_29996): tRNA-Tyr [K14236]
  tRNA-Val (Dmul_29235): tRNA-Val [K14237]
  tRNA-Val (Dmul_39234): tRNA-Val [K14237]
  tRNA-Val (Dmul_01145): tRNA-Val [K14237]
  Dmul_22195: tRNA-Sec [K14238]
